Glycogen biosynthesis in Finegoldia magna ATCC 29328

Class: Glycan biosynthesis. Proteins placed by automatic annotation (unreviewed entries).

Member: glucose-1-phosphate adenylyltransferase (EC 2.7.7.27). Genes: glgC (FMG_1038, B0S266)
  alpha-D-glucose 1-phosphate + ATP + H(+) = ADP-alpha-D-glucose + diphosphate [RHEA:12120]
Other members. Genes: glgB (FMG_1039, B0S267)
